A KEGG organism pathway
Organism: Paenibacillus tianjinensis (Prokaryotes > Bacteria > Bacilli > Paenibacillus)
The steps and any description are KEGG's general ones. This genome's genes are matched to them by orthology.

Reaction sequence 1:
Step 1: Uracil <=> 5,6-Dihydrouracil. 5,6-Dihydrouracil + NAD+ <=> Uracil + NADH + H+ (R00977, EC 1.3.1.1). Catalysed by dihydropyrimidine dehydrogenase (NAD+) subunit PreT: JRJ22_27615; dihydropyrimidine dehydrogenase (NAD+) subunit PreA: preA (JRJ22_27610).
Step 2: 5,6-Dihydrouracil <=> 3-Ureidopropionate. 5,6-Dihydrouracil + H2O <=> 3-Ureidopropionate (R02269, EC 3.5.2.2). Catalysed by dihydropyrimidinase: hydA (JRJ22_27605).
Step 3: 3-Ureidopropionate <=> beta-Alanine. 3-Ureidopropionate + H2O <=> beta-Alanine + CO2 + Ammonia (R00905, EC 3.5.1.6). Catalysed by beta-ureidopropionase / N-carbamoyl-L-amino-acid hydrolase: JRJ22_01470, JRJ22_04445.
Step 4: New starting compound: Thymine => (R)-5,6-Dihydrothymine. (R)-5,6-Dihydrothymine + NAD+ <=> Thymine + NADH + H+ (R11026, EC 1.3.1.1). Catalysed by dihydropyrimidine dehydrogenase (NAD+) subunit PreT: JRJ22_27615; dihydropyrimidine dehydrogenase (NAD+) subunit PreA: preA.
Step 5: (R)-5,6-Dihydrothymine => (R)-3-Ureidoisobutyrate. (R)-5,6-Dihydrothymine + H2O <=> (R)-3-Ureidoisobutyrate (R03055, EC 3.5.2.2). Catalysed by dihydropyrimidinase: hydA.
Step 6: (R)-3-Ureidoisobutyrate => (R)-3-Amino-2-methylpropanoate. (R)-3-Ureidoisobutyrate + H2O <=> (R)-3-Amino-2-methylpropanoate + CO2 + Ammonia (R04666, EC 3.5.1.6). Catalysed by beta-ureidopropionase / N-carbamoyl-L-amino-acid hydrolase: JRJ22_01470, JRJ22_04445.

Further reactions:
3-Oxopropanoate => Acetyl-CoA. 3-Oxopropanoate + CoA + NAD+ <=> Acetyl-CoA + CO2 + NADH + H+ (R00705, EC 1.2.1.18, 1.2.1.27). Catalysed by malonate-semialdehyde dehydrogenase (acetylating) / methylmalonate-semialdehyde dehydrogenase: JRJ22_01320, JRJ22_27630.
3-Oxopropanoate => Acetyl-CoA. 3-Oxopropanoate + CoA + NADP+ <=> Acetyl-CoA + CO2 + NADPH + H+ (R00706, EC 1.2.1.18). Catalysed by malonate-semialdehyde dehydrogenase (acetylating) / methylmalonate-semialdehyde dehydrogenase: JRJ22_01320, JRJ22_27630.
beta-Alanine => Pantothenate. ATP + (R)-Pantoate + beta-Alanine <=> AMP + Diphosphate + Pantothenate (R02473, EC 6.3.2.1). Catalysed by pantoate--beta-alanine ligase: JRJ22_17955.
L-Aspartate => beta-Alanine. L-Aspartate <=> beta-Alanine + CO2 (R00489, EC 4.1.1.11). Catalysed by aspartate 1-decarboxylase: JRJ22_17950.
3-Aminopropanal => beta-Alanine. 3-Aminopropanal + NAD+ + H2O <=> beta-Alanine + NADH + H+ (R00904, EC 1.2.1.3). Catalysed by aldehyde dehydrogenase (NAD+): JRJ22_27810.
4-Aminobutyraldehyde => 4-Aminobutanoate. 4-Aminobutyraldehyde + NAD+ + H2O <=> 4-Aminobutanoate + NADH + H+ (R02549, EC 1.2.1.3). Catalysed by aldehyde dehydrogenase (NAD+): JRJ22_27810.

The pathway described above: beta-Alanine metabolism - Paenibacillus tianjinensis
KEGG pathway ptj00410
Class: Metabolism > Metabolism of other amino acids

Modules complete in this genome:
Pyrimidine degradation, uracil => beta-alanine, thymine => 3-aminoisobutanoate (M00046)
